MapMan bin: Cell wall organisation > pectin > rhamnogalacturonan II > biosynthesis > 2-keto-3-deoxymanno-octulosonic acid (KDO) biosynthesis > D-arabinose-5-phosphate isomerase
Species: Eragrostis curvula
Database: MapMan bin assignment (PLAZA 5.0)
Identifier: 21.3.3.1.2.1
Parent bin: Cell wall organisation > pectin > rhamnogalacturonan II > biosynthesis > 2-keto-3-deoxymanno-octulosonic acid (KDO) biosynthesis

Genes assigned to this bin (1):
- EJB05_24398
